Hydrolases: acting on carbon-nitrogen bonds, other than peptide bonds (EC 3.5) in the metabolic network rhea_ASPFU of Aspergillus fumigatus (strain ATCC MYA-4609 / CBS 101355 / FGSC A1100 / Af293) (Neosartorya fumigata)

- adenine deaminase: adenine + H(+) + H2O <=> NH4(+) + hypoxanthine [generic compartment 1]. Genes: aah1. EC 3.5.4.2
- urease: hydrogencarbonate + 2 NH4(+) <=> urea + H(+) + 2 H2O [generic compartment 1]. Genes: AFUA_1G04560. EC 3.5.1.5
